Organism: Zea mays Oh7B
Source: MaizeGDB_E2P2_Oh7B E2P2 pathway table (computationally predicted pathway/genome database)

Reaction steps:
1. L-glutamate + ATP => γ-L-glutamyl 5-phosphate + ADP (EC 2.7.2.11)
   enzyme: glutamate 5-kinase, encoded by Zm00038ab140740, Zm00038ab296200, Zm00038ab355740, Zm00038ab376090
2. γ-L-glutamyl 5-phosphate + NADPH + H+ => L-glutamate 5-semialdehyde + phosphate + NADP+ (EC 1.2.1.41)
   enzyme: glutamate-5-semialdehyde dehydrogenase, encoded by Zm00038ab140740, Zm00038ab296200, Zm00038ab355740, Zm00038ab376090
3. an electron-transfer quinone + L-proline [in] => an electron-transfer quinol + H+ [in] + (S)-1-pyrroline-5-carboxylate [in] (EC 1.5.5.2; location: inner membrane (sensu Gram-negative Bacteria))
   enzyme: proline dehydrogenase, encoded by Zm00038ab023650, Zm00038ab227840, Zm00038ab408520
4. H+ + H2O + (S)-1-pyrroline-5-carboxylate <=> L-glutamate 5-semialdehyde (spontaneous)
5. L-glutamate + L-glutamate 5-semialdehyde => L-ornithine + 2-oxoglutarate (EC 2.6.1.13)
   enzyme: ornithine aminotransferase, encoded by Zm00038ab051930
   follows step 2
6. H2O + L-arginine => urea + L-ornithine (EC 3.5.3.1)
   enzyme: arginase, encoded by Zm00038ab429130
7. L-ornithine => L-Nδ-acetylornithine (EC 2.3.1)
   enzyme: enzyme, encoded by Zm00038ab062230, Zm00038ab062240, Zm00038ab062260, Zm00038ab216710, Zm00038ab422710
   follows step 5

Genes (14): Zm00038ab140740, Zm00038ab296200, Zm00038ab355740, Zm00038ab376090, Zm00038ab023650, Zm00038ab227840, Zm00038ab408520, Zm00038ab051930, Zm00038ab429130, Zm00038ab062230, Zm00038ab062240, Zm00038ab062260, Zm00038ab216710, Zm00038ab422710

The pathway described above is: L-Nδ-acetylornithine biosynthesis

Identifier: PWY-6922
Synonyms: L-N5-acetylornithine biosynthesis; Nδ-acetyl-L-ornithine biosynthesis; L-N-delta-acetylornithine biosynthesis; L-N-delta-acetylornithine biosynthesis; Nδ-acetyl-L-ornithine biosynthesis; L-N5-acetylornithine biosynthesis
Pathway class: L-Ornithine Biosynthesis
Evidence in the reference record: experimental
References: PMID 21917546

Summary (from the reference record of this pathway):
General Background Plants produce a number of non-standard amino acids that are not incorporated into proteins, including L-Nδ-acetylornithine [PMID 11354600, 12720365, 21917546]. Although some of these amino acids participate in primary metabolism, others may play a role in plant defense by directly causing harm to the attacking pathogen or herbivore or by making nitrogen less available to it (see refs in [PMID 21917546]). Elevated levels of L-Nδ-acetylornithine are produced in response to attack by several different insects, as well as the volatile phytohormone methyl jasmonate (MeJA) in Arabidopsis, and this compound can be detected in phloem exudates. L-Nδ-acetylornithine appears to act as a defense compound against phloem-feeding herbivores in Arabidopsis thaliana col where its effects may be both direct and indirect [PMID 21917546]. L-Nδ-acetylornithine has been detected in a number of different plants, including 25 ecotypes of Arabidopsis thaliana col. Within its larger taxonomic family, the Brassicaceae, this compound was also detected in Arabidopsis shokei, Arabidopsis suecica, Capsella rubella and Boechera stricta but it was not found in at least nine other related species that were tested including Brassica oleracea, Camelina sativa, and Thellungiella salsuginea [PMID 21917546]. However, L-Nδ-acetylornithine has been reported to exist in a number of other non-Brassicaceae plant species including Corydalis ochotensis, Asplenium nidus, Bistorta bistortoides and in the seeds of legumes such as Medicago truncatula, but its presence in other species, including several grasses, remains controversial [PMID 11809451, 21917546]. Outside of plants, L-Nδ-acetylornithine has been detected in mushrooms and in sea cucumber, but it is unclear how this non-standard amino acid is produced in these organisms. About This Pathway L-Nδ-acetylornithine can be produced from at least three different amino acids, namely, proline, arginine, and glutamate, based on radiotracer studies. It is likely that these are first transformed into the non-standard amino acid L-ornithine before they are acetylated by NATA1 [PMID 21917546]. Up-regulation of the flux through this pathway in Arabidopsis thaliana col appears to be regulated, at least in part, through changes in NATA1 transcript levels since stimuli such as MeJA and insect herbivory appear to cause increased levels of NATA1 expression followed by increased levels of L-Nδ-acetylornithine. There is evidence that L-Nδ-acetylornithine must also be broken down in Arabidopsis, but the catabolic pathway has not been uncovered to date [PMID 21917546].
